Organism: Chenopodium quinoa
Source: MapMan bin assignment (PLAZA 5.0)

Genes assigned to this bin (6):
AUR62007209, AUR62026786, LOC110681769, AUR62043709, AUR62017911, LOC110725443

MapMan bin: Cell wall organisation > cellulose > cellulose synthase complex (CSC) > secondary cell wall CSC > regulatory protein (TED)
Identifier: 21.1.1.5.1
Parent bin: Cell wall organisation > cellulose > cellulose synthase complex (CSC) > secondary cell wall CSC
